Pathway: Sphingolipid metabolism - Stegodyphus dumicola
KEGG pathway sdm00600
Organism: Stegodyphus dumicola (Eukaryotes > Animals > other Arthropods > Chelicerates)
Genes are placed on KEGG's reference pathway by orthology. The organism may not use every step.
Class: Metabolism > Lipid metabolism

## Sphingosine biosynthesis (module M00099, complete in this genome)
1) Palmitoyl-CoA => 3-Dehydrosphinganine. Palmitoyl-CoA + L-Serine <=> 3-Dehydrosphinganine + CoA + CO2 (R01281, EC 2.3.1.50). Catalysed by serine palmitoyltransferase: Spt-I (118201110), 118205966.
2) 3-Dehydrosphinganine => Sphinganine. Sphinganine + NADP+ <=> 3-Dehydrosphinganine + NADPH + H+ (R02978, EC 1.1.1.102). Catalysed by 3-dehydrosphinganine reductase: Kdsr (118182963).
3) Sphinganine => Dihydroceramide. Acyl-CoA + Sphinganine <=> CoA + Dihydroceramide (R06517, EC 2.3.1.291, 2.3.1.299). Catalysed by sphingoid base N-stearoyltransferase: 118197250; sphingoid base N-palmitoyltransferase: schlank (118190732).
4) Dihydroceramide => N-Acylsphingosine. Dihydroceramide + 2 Ferrocytochrome b5 + Oxygen + 2 H+ <=> N-Acylsphingosine + 2 Ferricytochrome b5 + 2 H2O (R06519, EC 1.14.19.17). Catalysed by sphingolipid 4-desaturase/C4-monooxygenase: ifc (118191868).
5) N-Acylsphingosine => Sphingosine. N-Acylsphingosine + H2O <=> Fatty acid + Sphingosine (R01494, EC 3.5.1.23). Catalysed by alkaline ceramidase: bwa (118203747); neutral ceramidase: 118182382.

## Sphingosine degradation (module M00100, complete in this genome)
1) Sphingosine => Sphingosine 1-phosphate. Sphingosine + ATP <=> Sphingosine 1-phosphate + ADP (R01926, EC 2.7.1.91). Catalysed by sphingosine kinase: LOC118198070 (118198070).
2) Sphingosine 1-phosphate => Ethanolamine phosphate. Sphingosine 1-phosphate <=> Ethanolamine phosphate + Hexadecenal (R06516, EC 4.1.2.27). Catalysed by sphinganine-1-phosphate aldolase: Sply (118189312).

## Further reactions
  N-Acylsphingosine => Glucosylceramide. UDP-glucose + N-Acylsphingosine <=> UDP + Glucosylceramide (R01497, EC 2.4.1.80). Catalysed by ceramide glucosyltransferase: GlcT (118205301).
  Dihydroceramide => Sphinganine. Dihydroceramide + H2O <=> Fatty acid + Sphinganine (R06518, EC 3.5.1.23). Catalysed by neutral ceramidase: 118182382.
  Sphinganine => Sphinganine 1-phosphate. ATP + Sphinganine <=> ADP + Sphinganine 1-phosphate (R02976, EC 2.7.1.91). Catalysed by sphingosine kinase: LOC118198070.
  Sphinganine 1-phosphate => Ethanolamine phosphate. Sphinganine 1-phosphate <=> Ethanolamine phosphate + Hexadecanal (R02464, EC 4.1.2.27). Catalysed by sphinganine-1-phosphate aldolase: Sply.
  Sphinganine 1-phosphate => Sphinganine. Sphinganine 1-phosphate + H2O <=> Sphinganine + Orthophosphate (R06520, EC 3.1.3.4). Catalysed by phospholipid phosphatase: LOC118192288 (118192288), LOC118183333 (118183333), LOC118186334 (118186334); sphingosine-1-phosphate phosphatase 1: 118180155.
  Phytoceramide => Phytosphingosine. Phytoceramide + H2O <=> Fatty acid + Phytosphingosine (R06528, EC 3.5.1.23). Catalysed by neutral ceramidase: 118182382.
  N-Acylsphingosine => Ceramide 1-phosphate. ATP + N-Acylsphingosine <=> ADP + Ceramide 1-phosphate (R01495, EC 2.7.1.138). Catalysed by ceramide kinase: Cerk (118205179).
  Ceramide 1-phosphate => N-Acylsphingosine. Ceramide 1-phosphate + H2O <=> N-Acylsphingosine + Orthophosphate (R06522, EC 3.1.3.4). Catalysed by phospholipid phosphatase: LOC118192288, LOC118183333, LOC118186334; sphingosine-1-phosphate phosphatase 1: 118180155.
  N-Acylsphingosine => Ceramide phosphoethanolamine. CDP-ethanolamine + N-Acylsphingosine <=> CMP + Ceramide phosphoethanolamine (R01503, EC 2.7.8.48). Catalysed by ceramide phosphoethanolamine synthase: Cpes (118204435).
  Sphingomyelin => N-Acylsphingosine. Sphingomyelin + H2O <=> N-Acylsphingosine + Choline phosphate (R02541, EC 3.1.4.12). Catalysed by sphingomyelin phosphodiesterase: LOC118202407 (118202407), LOC118195959 (118195959); sphingomyelin phosphodiesterase 2: nSMase (118191861); sphingomyelin phosphodiesterase 4: 118191949.
  N-Acylsphingosine <=> Sphingomyelin. N-Acylsphingosine + Phosphatidylcholine <=> Sphingomyelin + 1,2-Diacyl-sn-glycerol (R08969, EC 2.7.8.27). Catalysed by sphingomyelin synthase / ceramide phosphoethanolamine synthase / phosphatidylethanolamine phospholipase C: LOC118194039 (118194039).
  N-Acylsphingosine => Ceramide phosphoethanolamine. Phosphatidylethanolamine + N-Acylsphingosine <=> Ceramide phosphoethanolamine + 1,2-Diacyl-sn-glycerol (R13541, EC 2.7.8.48). Catalysed by sphingomyelin synthase / ceramide phosphoethanolamine synthase / phosphatidylethanolamine phospholipase C: LOC118194039.
  Galactosylceramide => Sulfatide. 3'-Phosphoadenylyl sulfate + Galactosylceramide <=> Adenosine 3',5'-bisphosphate + Sulfatide (R04017, EC 2.8.2.11). Catalysed by galactosylceramide sulfotransferase: LOC118185280 (118185280).
  Digalactosylceramide => Digalactosylceramide sulfate. 3'-Phosphoadenylyl sulfate + Digalactosylceramide <=> Adenosine 3',5'-bisphosphate + Digalactosylceramide sulfate (R05105, EC 2.8.2.11). Catalysed by galactosylceramide sulfotransferase: LOC118185280.
  Sphingosine => N-Acylsphingosine. Acyl-CoA + Sphingosine <=> CoA + N-Acylsphingosine (R01496, EC 2.3.1.291, 2.3.1.299). Catalysed by sphingoid base N-stearoyltransferase: 118197250; sphingoid base N-palmitoyltransferase: schlank.
  Glucosylceramide => N-Acylsphingosine. Glucosylceramide + H2O <=> D-Glucose + N-Acylsphingosine (R01498, EC 3.2.1.45). Catalysed by glucosylceramidase: 118202580.
  Lactosylceramide => Glucosylceramide. Lactosylceramide + H2O <=> Glucosylceramide + D-Galactose (R03355, EC 3.2.1.23). Catalysed by beta-galactosidase: Ect3 (118194462).
  Lactosylceramide => Lactosylceramide sulfate. 3'-Phosphoadenylyl sulfate + Lactosylceramide <=> Adenosine 3',5'-bisphosphate + Lactosylceramide sulfate (R12960, EC 2.8.2.11). Catalysed by galactosylceramide sulfotransferase: LOC118185280.
  Gangliotriaosylceramide-II3 sulfate => Lactosylceramide sulfate. Gangliotriaosylceramide-II3 sulfate + H2O <=> Lactosylceramide sulfate + N-Acetyl-D-galactosamine (R12963, EC 3.2.1.52). Catalysed by hexosaminidase: 118196066, 118199009.
  Sphingosine 1-phosphate => Sphingosine. Sphingosine 1-phosphate + H2O <=> Sphingosine + Orthophosphate (R06521, EC 3.1.3.4). Catalysed by phospholipid phosphatase: LOC118192288, LOC118183333, LOC118186334; sphingosine-1-phosphate phosphatase 1: 118180155.
  Globoside => alpha-D-Galactosyl-(1->4)-beta-D-galactosyl-(1->4)-beta-D-glucosyl-(1<->1)-ceramide. alpha-D-Galactosyl-(1->4)-beta-D-galactosyl-(1->4)-beta-D-glucosyl-(1<->1)-ceramide + N-Acetyl-D-galactosamine <=> Globoside + H2O (R04184, EC 3.2.1.52). Catalysed by hexosaminidase: 118196066, 118199009.
  D-Galactosyl-N-acetyl-D-galactosaminyl-(N-acetylneuraminyl)-D-galactosyl-D-glucosylceramide => N-Acetyl-D-galactosaminyl-(N-acetylneuraminyl)-D-galactosyl-D-glucosylceramide. D-Galactosyl-N-acetyl-D-galactosaminyl-(N-acetylneuraminyl)-D-galactosyl-D-glucosylceramide + H2O <=> N-Acetyl-D-galactosaminyl-(N-acetylneuraminyl)-D-galactosyl-D-glucosylceramide + D-Galactose (R04633, EC 3.2.1.23). Catalysed by beta-galactosidase: Ect3.
  N-Acetyl-D-galactosaminyl-(N-acetylneuraminyl)-D-galactosyl-D-glucosylceramide => GM3. N-Acetyl-D-galactosaminyl-(N-acetylneuraminyl)-D-galactosyl-D-glucosylceramide + H2O <=> GM3 + N-Acetyl-D-galactosamine (R04586, EC 3.2.1.52). Catalysed by hexosaminidase: 118196066, 118199009.
  GA1 => GA2. GA1 + H2O <=> GA2 + D-Galactose (R05112, EC 3.2.1.23). Catalysed by beta-galactosidase: Ect3.
  GA2 => Lactosylceramide. GA2 + H2O <=> Lactosylceramide + N-Acetyl-D-galactosamine (R03492, EC 3.2.1.52). Catalysed by hexosaminidase: 118196066, 118199009.
  D-Glucosylsphingosine => Sphingosine. D-Glucosylsphingosine + H2O <=> D-Glucose + Sphingosine (R13178, EC 3.2.1.45). Catalysed by glucosylceramidase: 118202580.

## Other genes on the map
  118199379: uncharacterized protein LOC118199379 [K12383]
  118199381: ganglioside GM2 activator-like [K12383]
  118199382: uncharacterized protein LOC118199382 [K12383]
  Sap-r (118185620): prosaposin-like isoform X1 [K12382]

## Modules complete in this genome
  Sphingosine biosynthesis (M00099)
  Sphingosine degradation (M00100)
  Ceramide biosynthesis (M00094)
